Two-component system - Paraburkholderia ginsengisoli
KEGG pathway pgis02020
Organism: Paraburkholderia ginsengisoli (Prokaryotes > Bacteria > Betaproteobacteria > Paraburkholderia)
Genes are placed on KEGG's reference pathway by orthology. The organism may not use every step.
Class: Environmental Information Processing > Signal transduction

Two-component signal transduction systems enable bacteria to sense, respond, and adapt to changes in their environment or in their intracellular state. Each two-component system consists of a sensor protein-histidine kinase (HK) and a response regulator (RR). In the prototypical two-component pathway, the sensor HK phosphorylates its own conserved His residue in response to a signal(s) in the environment. Subsequently, the phosphoryl group of HK is transferred onto a specific Asp residue on the RR. The activated RR can then effect changes in cellular physiology, often by regulating gene expression. Two-component pathways thus often enable cells to sense and respond to stimuli by inducing changes in transcription.

Interactions and regulation (reference wiring, genes placed by orthology):
- Key: -> activation, -| inhibition, => induced expression, =| repressed expression, --- binding, -+- dissociation, ..> indirect effect, -/- lost interaction, ... state change.
- Orthophosphate is linked to phoR (relation type not given)
- phoR -> phoB (phosphorylation)
- Potassium cation is linked to I6I06_04530 [envZ] group (I6I06_04530 [envZ], I6I06_07560 [envZ], I6I06_13475 [envZ], I6I06_19970 [envZ]) (relation type not given)
- I6I06_04530 [envZ] group -> ompR group (ompR, I6I06_07565 [ompR], I6I06_13480 [ompR], I6I06_13510 [ompR], I6I06_19965 [ompR]) (phosphorylation)
- Copper is linked to I6I06_19905 [cusS]/I6I06_21370 [cusS] (relation type not given)
- I6I06_19905 [cusS]/I6I06_21370 [cusS] -> I6I06_19900 [cusR]/I6I06_21365 [cusR] (phosphorylation)
- I6I06_17165 [fimZ] => I6I06_22195 [ampC]
- L-Noradrenaline/L-Adrenaline -> I6I06_03720 [qseC]
- I6I06_03720 [qseC] -> I6I06_03725 [qseB] (phosphorylation)
- I6I06_03725 [qseB] => I6I06_11910 [fliC]; I6I06_12075 [fliA]; motA; flhD; flhC
- Potassium cation -> I6I06_06940 [kdpD]
- I6I06_06940 [kdpD] -> kdpE (phosphorylation)
- kdpE => kdpA; kdpB; kdpC
- I6I06_26830 [tctE] -> I6I06_26835 [tctD] (phosphorylation)
- L-Noradrenaline/L-Adrenaline is linked to I6I06_03720 [qseC] (relation type not given)

Genes:
- phoR (I6I06_00525): phosphate regulon sensor histidine kinase PhoR [K07636; EC 2.7.13.3]
- phoB (I6I06_00520): phosphate regulon transcriptional regulator PhoB [K07657]
- phoB (I6I06_12535): phosphate regulon transcriptional regulator PhoB [K07657]
- pstS (I6I06_00495): phosphate ABC transporter substrate-binding protein PstS [K02040]
- pstS (I6I06_12560): phosphate ABC transporter substrate-binding protein PstS [K02040]
- pstS (I6I06_12575): phosphate ABC transporter substrate-binding protein PstS [K02040]
- I6I06_04530: HAMP domain-containing protein [K07638; EC 2.7.13.3]
- I6I06_07560: HAMP domain-containing protein [K07638; EC 2.7.13.3]
- I6I06_13475: HAMP domain-containing protein [K07638; EC 2.7.13.3]
- I6I06_19970: HAMP domain-containing protein [K07638; EC 2.7.13.3]
- ompR (I6I06_04525): two-component system response regulator OmpR [K07659]
- I6I06_07565: response regulator [K07659]
- I6I06_13480: response regulator [K07659]
- I6I06_13510: response regulator [K07659]
- I6I06_19965: response regulator [K07659]
- I6I06_00255: DegQ family serine endoprotease [K04771; EC 3.4.21.107]
- I6I06_15085: DegQ family serine endoprotease [K04771; EC 3.4.21.107]
- I6I06_22795: trypsin-like peptidase domain-containing protein [K04771; EC 3.4.21.107]
- I6I06_05840: MdtA/MuxA family multidrug efflux RND transporter periplasmic adaptor subunit [K07799]
- I6I06_05845: MdtB/MuxB family multidrug efflux RND transporter permease subunit [K07788]
- I6I06_05850: efflux RND transporter permease subunit [K07789]
- I6I06_19905: heavy metal sensor histidine kinase [K07644; EC 2.7.13.3]
- I6I06_21370: heavy metal sensor histidine kinase [K07644; EC 2.7.13.3]
- I6I06_19900: heavy metal response regulator transcription factor [K07665]
- I6I06_21365: heavy metal response regulator transcription factor [K07665]
- I6I06_03720: two-component sensor histidine kinase [K07645; EC 2.7.13.3]
- I6I06_03725: response regulator transcription factor [K07666]
- flhD (I6I06_11980): flagellar transcriptional regulator FlhD [K02403]
- flhD (I6I06_25280): flagellar transcriptional regulator FlhD [K02403]
- flhC (I6I06_11985): flagellar transcriptional regulator FlhC [K02402]
- flhC (I6I06_25285): flagellar transcriptional regulator FlhC [K02402]
- I6I06_11910: flagellin [K02406]
- I6I06_12075: RNA polymerase sigma factor FliA [K02405]
- motA (I6I06_11990): flagellar motor stator protein MotA [K02556]
- motA (I6I06_19355): flagellar motor stator protein MotA [K02556]
- I6I06_06940: DUF4118 domain-containing protein [K07646; EC 2.7.13.3]
- kdpE (I6I06_06935): two-component system response regulator KdpE [K07667]
- kdpA (I6I06_06955): potassium-transporting ATPase subunit KdpA [K01546]
- kdpB (I6I06_06950): potassium-transporting ATPase subunit KdpB [K01547; EC 7.2.2.6]
- kdpC (I6I06_06945): potassium-transporting ATPase subunit KdpC [K01548]
- I6I06_26830: sensor histidine kinase [K07649; EC 2.7.13.3]
- I6I06_26835: response regulator [K07774]
- I6I06_09955: COX15/CtaA family protein [K02259; EC 1.17.99.9]
- dnaA (I6I06_11300): chromosomal replication initiator protein DnaA [K02313]
- mprF (I6I06_03580): bifunctional lysylphosphatidylglycerol flippase/synthetase MprF [K14205; EC 2.3.2.3]
- I6I06_17200: CoA ester lyase [K01644; EC 4.1.3.34]
- I6I06_17990: CoA ester lyase [K01644; EC 4.1.3.34]
- I6I06_22475: triphosphoribosyl-dephospho-CoA synthase [K05966; EC 2.4.2.52]
- oxlT (I6I06_19200): oxalate/formate MFS antiporter [K08177]
- oxlT (I6I06_25640): oxalate/formate MFS antiporter [K08177]
- I6I06_21430: FAD-binding protein [K00244; EC 1.3.5.1]
- I6I06_21405: succinate dehydrogenase/fumarate reductase iron-sulfur subunit [K00245; EC 1.3.5.1]
- I6I06_21410: succinate dehydrogenase [K00246]
- sdhC (I6I06_21415): succinate dehydrogenase, cytochrome b556 subunit [K00247]
- I6I06_09600: response regulator transcription factor [K07687]
- I6I06_09605: response regulator transcription factor [K07687]
- I6I06_09610: response regulator [K07687]
- I6I06_12980: response regulator transcription factor [K07687]
- I6I06_10810: response regulator transcription factor [K07689]
- I6I06_22635: response regulator transcription factor [K07689]
- I6I06_17080: response regulator transcription factor [K07690]
- I6I06_17165: response regulator transcription factor [K07688]
- I6I06_22195: beta-lactamase [K01467; EC 3.5.2.6]
